A KEGG organism pathway
Organism: Haemophilus sp. oral taxon 036 (Prokaryotes > Bacteria > other Gammaproteobacteria > Haemophilus)
Genes are placed on KEGG's reference pathway by orthology. The organism may not use every step.

Reaction sequence 1
(1) 5-Phospho-alpha-D-ribose 1-diphosphate + L-Glutamine => 5-Phosphoribosylamine. 5-Phosphoribosylamine + Diphosphate + L-Glutamate <=> L-Glutamine + 5-Phospho-alpha-D-ribose 1-diphosphate + H2O (R01072, EC 2.4.2.14). Catalysed by amidophosphoribosyltransferase: C3V42_01300.
(2) 5-Phosphoribosylamine => 5'-Phosphoribosylglycinamide. ATP + 5-Phosphoribosylamine + Glycine <=> ADP + Orthophosphate + 5'-Phosphoribosylglycinamide (R04144, EC 6.3.4.13). Catalysed by phosphoribosylamine---glycine ligase: C3V42_03320.
(3) 5'-Phosphoribosylglycinamide => 5'-Phosphoribosyl-N-formylglycinamide. 10-Formyltetrahydrofolate + 5'-Phosphoribosylglycinamide <=> Tetrahydrofolate + 5'-Phosphoribosyl-N-formylglycinamide (R04325, EC 2.1.2.2). Catalysed by phosphoribosylglycinamide formyltransferase 1: C3V42_06570. Alternatively: Formate + ATP + 5'-Phosphoribosylglycinamide <=> ADP + Orthophosphate + 5'-Phosphoribosyl-N-formylglycinamide (R06974, EC 6.3.1.21). Catalysed by phosphoribosylglycinamide formyltransferase 2: purT (C3V42_03930).
(4) 5'-Phosphoribosyl-N-formylglycinamide => 2-(Formamido)-N1-(5'-phosphoribosyl)acetamidine. ATP + 5'-Phosphoribosyl-N-formylglycinamide + L-Glutamine + H2O <=> ADP + Orthophosphate + 2-(Formamido)-N1-(5'-phosphoribosyl)acetamidine + L-Glutamate (R04463, EC 6.3.5.3). Catalysed by phosphoribosylformylglycinamidine synthase: C3V42_04140.
(5) 2-(Formamido)-N1-(5'-phosphoribosyl)acetamidine => Aminoimidazole ribotide. ATP + 2-(Formamido)-N1-(5'-phosphoribosyl)acetamidine <=> ADP + Orthophosphate + Aminoimidazole ribotide (R04208, EC 6.3.3.1). Catalysed by phosphoribosylformylglycinamidine cyclo-ligase: C3V42_06565.
(6) Aminoimidazole ribotide => 5-Carboxyamino-1-(5-phospho-D-ribosyl)imidazole. ATP + Aminoimidazole ribotide + HCO3- <=> ADP + Orthophosphate + 5-Carboxyamino-1-(5-phospho-D-ribosyl)imidazole (R07404, EC 6.3.4.18). Catalysed by 5-(carboxyamino)imidazole ribonucleotide synthase: C3V42_00090.
(7) 5-Carboxyamino-1-(5-phospho-D-ribosyl)imidazole <=> 1-(5-Phospho-D-ribosyl)-5-amino-4-imidazolecarboxylate (R07405, EC 5.4.99.18). Catalysed by 5-(carboxyamino)imidazole ribonucleotide mutase: purE (C3V42_00085).
(8) 1-(5-Phospho-D-ribosyl)-5-amino-4-imidazolecarboxylate <=> 1-(5'-Phosphoribosyl)-5-amino-4-(N-succinocarboxamide)-imidazole. ATP + 1-(5-Phospho-D-ribosyl)-5-amino-4-imidazolecarboxylate + L-Aspartate <=> ADP + Orthophosphate + 1-(5'-Phosphoribosyl)-5-amino-4-(N-succinocarboxamide)-imidazole (R04591, EC 6.3.2.6). Catalysed by phosphoribosylaminoimidazole-succinocarboxamide synthase: C3V42_07625.
(9) 1-(5'-Phosphoribosyl)-5-amino-4-(N-succinocarboxamide)-imidazole <=> 1-(5'-Phosphoribosyl)-5-amino-4-imidazolecarboxamide. 1-(5'-Phosphoribosyl)-5-amino-4-(N-succinocarboxamide)-imidazole <=> Fumarate + 1-(5'-Phosphoribosyl)-5-amino-4-imidazolecarboxamide (R04559, EC 4.3.2.2). Catalysed by adenylosuccinate lyase: C3V42_03700.
(10) 1-(5'-Phosphoribosyl)-5-amino-4-imidazolecarboxamide => 1-(5'-Phosphoribosyl)-5-formamido-4-imidazolecarboxamide. 10-Formyltetrahydrofolate + 1-(5'-Phosphoribosyl)-5-amino-4-imidazolecarboxamide <=> Tetrahydrofolate + 1-(5'-Phosphoribosyl)-5-formamido-4-imidazolecarboxamide (R04560, EC 2.1.2.3). Catalysed by phosphoribosylaminoimidazolecarboxamide formyltransferase / IMP cyclohydrolase: purH (C3V42_03315).
(11) 1-(5'-Phosphoribosyl)-5-formamido-4-imidazolecarboxamide <=> IMP. IMP + H2O <=> 1-(5'-Phosphoribosyl)-5-formamido-4-imidazolecarboxamide (R01127, EC 3.5.4.10). Catalysed by phosphoribosylaminoimidazolecarboxamide formyltransferase / IMP cyclohydrolase: purH.

Reaction sequence 2
(1) IMP => Xanthosine 5'-phosphate. IMP + NAD+ + H2O <=> Xanthosine 5'-phosphate + NADH + H+ (R01130, EC 1.1.1.205). Catalysed by IMP dehydrogenase: C3V42_02670.
(2) Xanthosine 5'-phosphate => GMP. ATP + Xanthosine 5'-phosphate + Ammonia <=> AMP + Diphosphate + GMP (R01230, EC 6.3.5.2). Catalysed by GMP synthase (glutamine-hydrolysing): C3V42_02680. Alternatively: ATP + Xanthosine 5'-phosphate + L-Glutamine + H2O <=> AMP + Diphosphate + GMP + L-Glutamate (R01231, EC 6.3.5.2). Catalysed by GMP synthase (glutamine-hydrolysing): C3V42_02680.
(3) GMP <=> GDP. ATP + GMP <=> ADP + GDP (R00332, EC 2.7.4.8). Catalysed by guanylate kinase: C3V42_07525.
(4) GDP <=> GTP. ATP + GDP <=> ADP + GTP (R00330, EC 2.7.4.6). Catalysed by nucleoside-diphosphate kinase: C3V42_03265.

Reaction sequence 3
(1) IMP => N6-(1,2-Dicarboxyethyl)-AMP. GTP + IMP + L-Aspartate <=> GDP + Orthophosphate + N6-(1,2-Dicarboxyethyl)-AMP (R01135, EC 6.3.4.4). Catalysed by adenylosuccinate synthase: purA (C3V42_00895).
(2) N6-(1,2-Dicarboxyethyl)-AMP => AMP. N6-(1,2-Dicarboxyethyl)-AMP <=> Fumarate + AMP (R01083, EC 4.3.2.2). Catalysed by adenylosuccinate lyase: C3V42_03700.
(3) AMP <=> ADP. ATP + AMP <=> 2 ADP (R00127, EC 2.7.4.3). Catalysed by adenylate kinase: C3V42_03365.
(4) ADP <=> ATP. ATP + NDP <=> ADP + Nucleoside triphosphate (R00331, EC 2.7.4.6). Catalysed by nucleoside-diphosphate kinase: C3V42_03265.

Reaction sequence 4
(1) ADP => dADP. dADP + Thioredoxin disulfide + H2O <=> Thioredoxin + ADP (R02017, EC 1.17.4.1). Catalysed by ribonucleoside-diphosphate reductase alpha chain: C3V42_00935; ribonucleoside-diphosphate reductase beta chain: C3V42_00940.
(2) dADP <=> dATP. ATP + dADP <=> ADP + dATP (R01137, EC 2.7.4.6). Catalysed by nucleoside-diphosphate kinase: C3V42_03265.
(3) New starting compound: GDP => dGDP. dGDP + Thioredoxin disulfide + H2O <=> GDP + Thioredoxin (R02019, EC 1.17.4.1). Catalysed by ribonucleoside-diphosphate reductase alpha chain: C3V42_00935; ribonucleoside-diphosphate reductase beta chain: C3V42_00940.
(4) dGDP <=> dGTP. ATP + dGDP <=> ADP + dGTP (R01857, EC 2.7.4.6). Catalysed by nucleoside-diphosphate kinase: C3V42_03265.
(5) New starting compound: CDP => dCDP. dCDP + Thioredoxin disulfide + H2O <=> Thioredoxin + CDP (R02024, EC 1.17.4.1). Catalysed by ribonucleoside-diphosphate reductase alpha chain: C3V42_00935; ribonucleoside-diphosphate reductase beta chain: C3V42_00940.
(6) dCDP => dCTP. ATP + dCDP <=> ADP + dCTP (R02326, EC 2.7.4.6). Catalysed by nucleoside-diphosphate kinase: C3V42_03265.
(7) New starting compound: UDP => dUDP. dUDP + Thioredoxin disulfide + H2O <=> Thioredoxin + UDP (R02018, EC 1.17.4.1). Catalysed by ribonucleoside-diphosphate reductase alpha chain: C3V42_00935; ribonucleoside-diphosphate reductase beta chain: C3V42_00940.
(8) dUDP => dUTP. ATP + dUDP <=> ADP + dUTP (R02331, EC 2.7.4.6). Catalysed by nucleoside-diphosphate kinase: C3V42_03265.

Reaction sequence 5 (genes listed for only part of it)
(1) AMP => IMP. Reaction R00181. No gene is listed for this step.
(2) IMP => Inosine. IMP + H2O <=> Inosine + Orthophosphate (R01126, EC 3.1.3.5). Catalysed by 5'/3'-nucleotidase: C3V42_04485; 5'-nucleotidase / UDP-sugar diphosphatase: nadN (C3V42_06475).
(3) From the substrate of step 1: AMP => Adenosine. AMP + H2O <=> Adenosine + Orthophosphate (R00183, EC 3.1.3.5). Catalysed by 5'/3'-nucleotidase: C3V42_04485; 5'-nucleotidase / UDP-sugar diphosphatase: nadN.
(4) Adenosine => Inosine. Adenosine + H2O <=> Inosine + Ammonia (R01560, EC 3.5.4.4). Catalysed by adenosine deaminase: add (C3V42_08415); purine-nucleoside/S-methyl-5'-thioadenosine phosphorylase / adenosine deaminase: pgeF (C3V42_02080).
(5) Inosine <=> Hypoxanthine. Inosine + Orthophosphate <=> Hypoxanthine + alpha-D-Ribose 1-phosphate (R01863, EC 2.4.2.1). Catalysed by purine-nucleoside phosphorylase: deoD (C3V42_04875); purine-nucleoside/S-methyl-5'-thioadenosine phosphorylase / adenosine deaminase: pgeF.
(6) Hypoxanthine => Xanthine. Reaction R01768 or R01769. No gene is listed for this step.
(7) Xanthine => Urate. Reaction R02103 or R02107. No gene is listed for this step.

Reaction sequence 6 (genes listed for only part of it)
(1) GMP => Guanosine. GMP + H2O <=> Guanosine + Orthophosphate (R01227, EC 3.1.3.5). Catalysed by 5'/3'-nucleotidase: C3V42_04485; 5'-nucleotidase / UDP-sugar diphosphatase: nadN.
(2) Guanosine <=> Guanine. Guanosine + Orthophosphate <=> Guanine + alpha-D-Ribose 1-phosphate (R02147, EC 2.4.2.1). Catalysed by purine-nucleoside phosphorylase: deoD; purine-nucleoside/S-methyl-5'-thioadenosine phosphorylase / adenosine deaminase: pgeF.
(3) Guanine => Xanthine. Reaction R01676. No gene is listed for this step.
(4) Xanthine => Urate. Reaction R02103 or R02107. No gene is listed for this step.

Further reactions
  D-Ribose 5-phosphate => 5-Phospho-alpha-D-ribose 1-diphosphate. ATP + D-Ribose 5-phosphate <=> AMP + 5-Phospho-alpha-D-ribose 1-diphosphate (R01049, EC 2.7.6.1). Catalysed by ribose-phosphate pyrophosphokinase: C3V42_07965.
  1-(5'-Phosphoribosyl)-5-amino-4-imidazolecarboxamide <=> 5-Amino-4-imidazolecarboxyamide. 1-(5'-Phosphoribosyl)-5-amino-4-imidazolecarboxamide + Diphosphate <=> 5-Amino-4-imidazolecarboxyamide + 5-Phospho-alpha-D-ribose 1-diphosphate (R04378, EC 2.4.2.7). Catalysed by adenine phosphoribosyltransferase: C3V42_00990.
  Hypoxanthine => IMP. IMP + Diphosphate <=> Hypoxanthine + 5-Phospho-alpha-D-ribose 1-diphosphate (R01132, EC 2.4.2.8). Catalysed by hypoxanthine phosphoribosyltransferase: hpt (C3V42_01415).
  Adenine <=> Deoxyadenosine. Deoxyadenosine + Orthophosphate <=> Adenine + 2-Deoxy-D-ribose 1-phosphate (R02557, EC 2.4.2.1). Catalysed by purine-nucleoside phosphorylase: deoD.
  dAMP <=> dADP. ATP + dAMP <=> ADP + dADP (R01547, EC 2.7.4.3). Catalysed by adenylate kinase: C3V42_03365.
  dAMP <=> Deoxyadenosine. dAMP + H2O <=> Deoxyadenosine + Orthophosphate (R02088, EC 3.1.3.5). Catalysed by 5'/3'-nucleotidase: C3V42_04485; 5'-nucleotidase / UDP-sugar diphosphatase: nadN.
  Deoxyadenosine => Deoxyinosine. Deoxyadenosine + H2O <=> Deoxyinosine + Ammonia (R02556, EC 3.5.4.4). Catalysed by adenosine deaminase: add.
  Deoxyinosine <=> Hypoxanthine. Deoxyinosine + Orthophosphate <=> Hypoxanthine + 2-Deoxy-D-ribose 1-phosphate (R02748, EC 2.4.2.1). Catalysed by purine-nucleoside phosphorylase: deoD.
  AMP <=> Adenine. AMP + Diphosphate <=> Adenine + 5-Phospho-alpha-D-ribose 1-diphosphate (R00190, EC 2.4.2.7). Catalysed by adenine phosphoribosyltransferase: C3V42_00990.
  Adenosine <=> Adenine. Adenosine + Orthophosphate <=> Adenine + alpha-D-Ribose 1-phosphate (R01561, EC 2.4.2.1). Catalysed by purine-nucleoside phosphorylase: deoD; purine-nucleoside/S-methyl-5'-thioadenosine phosphorylase / adenosine deaminase: pgeF.
  Xanthine => Xanthosine 5'-phosphate. Xanthosine 5'-phosphate + Diphosphate <=> Xanthine + 5-Phospho-alpha-D-ribose 1-diphosphate (R02142, EC 2.4.2.22, 2.4.2.8). Catalysed by hypoxanthine phosphoribosyltransferase: hpt; xanthine phosphoribosyltransferase: C3V42_03575.
  Xanthosine 5'-phosphate => Xanthosine. Xanthosine 5'-phosphate + H2O <=> Xanthosine + Orthophosphate (R02719, EC 3.1.3.5). Catalysed by 5'/3'-nucleotidase: C3V42_04485; 5'-nucleotidase / UDP-sugar diphosphatase: nadN.
  Xanthosine <=> Xanthine. Xanthosine + Orthophosphate <=> Xanthine + alpha-D-Ribose 1-phosphate (R02297, EC 2.4.2.1). Catalysed by purine-nucleoside phosphorylase: deoD.
  Urea => HCO3- + Ammonia. Urea + 2 H2O <=> HCO3- + 2 Ammonia (R13420, EC 3.5.1.5). Catalysed by urease subunit alpha: ureC (C3V42_03470); urease subunit beta: ureB (C3V42_03465); urease subunit gamma: ureA (C3V42_03460).
  P1,P4-Bis(5'-adenosyl)tetraphosphate => ADP. P1,P4-Bis(5'-adenosyl)tetraphosphate + H2O <=> 2 ADP (R00125, EC 3.6.1.41). Catalysed by bis(5'-nucleosyl)-tetraphosphatase (symmetrical): apaH (C3V42_04760).
  ATP => AMP. ATP + H2O <=> AMP + Diphosphate (R00087, EC 3.6.1.9). Catalysed by nucleoside triphosphate diphosphatase: C3V42_02875.
  ATP => 3',5'-Cyclic AMP. ATP <=> 3',5'-Cyclic AMP + Diphosphate (R00089, EC 4.6.1.1). Catalysed by adenylate cyclase, class 1: C3V42_04580.
  3',5'-Cyclic AMP => AMP. 3',5'-Cyclic AMP + H2O <=> AMP (R00191, EC 3.1.4.53). Catalysed by 3',5'-cyclic-AMP phosphodiesterase: C3V42_06575.
  ATP => dATP. ATP + Formate <=> dATP + CO2 + H2O (R11634, EC 1.1.98.6). Catalysed by ribonucleoside-triphosphate reductase (formate): C3V42_01800.
  Guanine => GMP. GMP + Diphosphate <=> Guanine + 5-Phospho-alpha-D-ribose 1-diphosphate (R01229, EC 2.4.2.22, 2.4.2.8). Catalysed by hypoxanthine phosphoribosyltransferase: hpt; xanthine phosphoribosyltransferase: C3V42_03575.
  dGTP => dGMP. dGTP + H2O <=> dGMP + Diphosphate (R01855, EC 3.6.1.-). Catalysed by XTP/dITP diphosphohydrolase: rdgB (C3V42_03385).
  dGMP <=> Deoxyguanosine. dGMP + H2O <=> Deoxyguanosine + Orthophosphate (R01968, EC 3.1.3.5). Catalysed by 5'/3'-nucleotidase: C3V42_04485; 5'-nucleotidase / UDP-sugar diphosphatase: nadN.
  dGMP <=> dGDP. ATP + dGMP <=> ADP + dGDP (R02090, EC 2.7.4.8). Catalysed by guanylate kinase: C3V42_07525.
  N6-Succino-2-amino-2'-deoxyadenylate => dZMP. N6-Succino-2-amino-2'-deoxyadenylate <=> dZMP + Fumarate (R12851, EC 4.3.2.2). Catalysed by adenylosuccinate lyase: C3V42_03700.
  dZMP => dZDP. dZMP + ATP <=> dZDP + ADP (R12852, EC 2.7.4.8). Catalysed by guanylate kinase: C3V42_07525.
  dZDP => dZTP. dZDP + ATP <=> dZTP + ADP (R12853, EC 2.7.4.6). Catalysed by nucleoside-diphosphate kinase: C3V42_03265.
  Deoxyguanosine <=> Guanine. Deoxyguanosine + Orthophosphate <=> Guanine + 2-Deoxy-D-ribose 1-phosphate (R01969, EC 2.4.2.1). Catalysed by purine-nucleoside phosphorylase: deoD.
  dGTP => Deoxyguanosine. dGTP + H2O <=> Deoxyguanosine + Triphosphate (R01856, EC 3.1.5.1). Catalysed by dGTPase: C3V42_00250.
  GTP => GMP. GTP + H2O <=> GMP + Diphosphate (R00426, EC 3.6.1.9). Catalysed by nucleoside triphosphate diphosphatase: C3V42_02875.
  GTP => Guanosine 3'-diphosphate 5'-triphosphate. ATP + GTP <=> AMP + Guanosine 3'-diphosphate 5'-triphosphate (R00429, EC 2.7.6.5). Catalysed by GTP pyrophosphokinase: C3V42_01995; GTP diphosphokinase / guanosine-3',5'-bis(diphosphate) 3'-diphosphatase: C3V42_07535.
  Guanosine 3'-diphosphate 5'-triphosphate <=> Guanosine 3',5'-bis(diphosphate). Guanosine 3'-diphosphate 5'-triphosphate + H2O <=> Guanosine 3',5'-bis(diphosphate) + Orthophosphate (R03409, EC 3.6.1.11, 3.6.1.40). Catalysed by exopolyphosphatase / guanosine-5'-triphosphate,3'-diphosphate pyrophosphatase: ppx (C3V42_03995).
  Guanosine 3',5'-bis(diphosphate) <=> GDP. Guanosine 3',5'-bis(diphosphate) + H2O <=> GDP + Diphosphate (R00336, EC 3.1.7.2). Catalysed by GTP diphosphokinase / guanosine-3',5'-bis(diphosphate) 3'-diphosphatase: C3V42_07535.
  GTP => 3',5'-Cyclic GMP. GTP <=> 3',5'-Cyclic GMP + Diphosphate (R00434, EC 4.6.1.1). Catalysed by adenylate cyclase, class 1: C3V42_04580.
  GTP => dGTP. GTP + Formate <=> dGTP + CO2 + H2O (R11633, EC 1.1.98.6). Catalysed by ribonucleoside-triphosphate reductase (formate): C3V42_01800.
  IDP <=> ITP. ATP + IDP <=> ADP + ITP (R00722, EC 2.7.4.6). Catalysed by nucleoside-diphosphate kinase: C3V42_03265.
  ITP => IMP. ITP + H2O <=> IMP + Diphosphate (R00720, EC 3.6.1.66). Catalysed by XTP/dITP diphosphohydrolase: rdgB; nucleoside triphosphate diphosphatase: C3V42_02875.
  ADP-ribose => D-Ribose 5-phosphate. ADP-ribose + H2O <=> AMP + D-Ribose 5-phosphate (R01054, EC 3.6.1.13, 3.6.1.-). Catalysed by ADP-ribose diphosphatase: C3V42_06580.
  XTP => Xanthosine 5'-phosphate. XTP + H2O <=> Xanthosine 5'-phosphate + Diphosphate (R02720, EC 3.6.1.66). Catalysed by XTP/dITP diphosphohydrolase: rdgB.
  dIDP <=> dITP. ATP + dIDP <=> ADP + dITP (R03530, EC 2.7.4.6). Catalysed by nucleoside-diphosphate kinase: C3V42_03265.
  dITP => 2'-Deoxyinosine 5'-phosphate. dITP + H2O <=> 2'-Deoxyinosine 5'-phosphate + Diphosphate (R03531, EC 3.6.1.66). Catalysed by XTP/dITP diphosphohydrolase: rdgB.
  2',3'-Cyclic AMP => 3'-AMP. 2',3'-Cyclic AMP + H2O <=> 3'-AMP (R03537, EC 3.1.4.16). Catalysed by 2',3'-cyclic-nucleotide 2'-phosphodiesterase / 3'-nucleotidase: cpdB (C3V42_04270).
  3'-AMP => Adenosine. 3'-AMP + H2O <=> Adenosine + Orthophosphate (R01562, EC 3.1.3.6). Catalysed by 2',3'-cyclic-nucleotide 2'-phosphodiesterase / 3'-nucleotidase: cpdB; 5'/3'-nucleotidase: C3V42_04485.
  2',3'-Cyclic GMP => Guanosine 3'-phosphate. 2',3'-Cyclic GMP + H2O <=> Guanosine 3'-phosphate (R05135, EC 3.1.4.16). Catalysed by 2',3'-cyclic-nucleotide 2'-phosphodiesterase / 3'-nucleotidase: cpdB.
  Guanosine 3'-phosphate => Guanosine. Guanosine 3'-phosphate + H2O <=> Guanosine + Orthophosphate (R02148, EC 3.1.3.6). Catalysed by 2',3'-cyclic-nucleotide 2'-phosphodiesterase / 3'-nucleotidase: cpdB; 5'/3'-nucleotidase: C3V42_04485.

This pathway is Purine metabolism - Haemophilus sp. oral taxon 036.
KEGG pathway hay00230
Class: Metabolism > Nucleotide metabolism

Modules complete in this genome
  De novo purine biosynthesis, PRPP + glutamine => IMP (M00048)
  Adenine ribonucleotide biosynthesis, IMP => ADP,ATP (M00049)
  Guanine ribonucleotide biosynthesis, IMP => GDP,GTP (M00050)
  Deoxyribonucleotide biosynthesis, ADP/GDP/CDP/UDP => dATP/dGTP/dCTP/dUTP (M00053)
  PRPP biosynthesis, ribose-5P => PRPP (M00005)
